Pathway: Teichoic acid biosynthesis - Staphylococcus equorum
KEGG pathway seqo00552
Organism: Staphylococcus equorum (Prokaryotes > Bacteria > Bacilli > Staphylococcus)
The steps and any description are KEGG's general ones. This genome's genes are matched to them by orthology.
Class: Metabolism > Glycan biosynthesis and metabolism

Teichoic acids (TAs) are a class of cell surface glycopolymers found in the cell wall of Gram-positive bacteria. They are anionic polymers consisting of glycerol phosphate (GroP) or ribitol phosphate (RboP) repeat units linked by phosphodiester bonds. There are two types of teichoic acids: wall teichoic acid (WTA), which is attached to peptidoglycan by a disaccharide linkage unit, and lipoteichoic acid (LTA), which is attached to the plasma membrane by the Glc-DAG anchor. The repat units of both WTA and LTA may further be modified by glycosyl residues and/or D-alanine esters, generating structural variations.

Reactions
- di-trans,poly-cis-Undecaprenyl diphosphate => di-trans,poly-cis-Undecaprenyl phosphate. di-trans,poly-cis-Undecaprenyl diphosphate + H2O <=> di-trans,poly-cis-Undecaprenyl phosphate + Orthophosphate (R05627, EC 3.6.1.27). Catalysed by undecaprenyl-diphosphatase: SE1039_05100; undecaprenyl-diphosphatase: SE1039_12660.
- UDP-N-acetyl-D-glucosamine + di-trans,poly-cis-Undecaprenyl phosphate => beta-GlcNAc-P-undecaprenol. UDP-N-acetyl-D-glucosamine + di-trans,poly-cis-Undecaprenyl phosphate <=> UDP + beta-GlcNAc-P-undecaprenol (R12808). Catalysed by lipoteichoic acid polyisoprenyl-phosphate beta-N-acetylglucosaminyltransferase: SE1039_24940, SE1039_05310.
- beta-GlcNAc-P-undecaprenol + Polyglycerolphosphate lipoteichoic acid => (DAG)1 (Glc)2 (GlcNAc)1 (Gro)2 (*)1 (P)2. n beta-GlcNAc-P-undecaprenol + Polyglycerolphosphate lipoteichoic acid <=> n di-trans,poly-cis-Undecaprenyl phosphate + G13185 (R12811). Catalysed by lipoteichoic acid glycosylation protein: SE1039_10620, SE1039_10610.
- D-Alanine + (DAG)1 (Glc)2 (GlcNAc)1 (Gro)2 (*)1 (P)2 => (Ala)1 (DAG)1 (Glc)2 (GlcNAc)1 (Gro)2 (*)1 (P)2. ATP + D-Alanine + G13185 <=> AMP + Diphosphate + G13186 (R12812, EC 6.1.1.13). Catalysed by D-alanine--poly(phosphoribitol) ligase subunit 1: SE1039_06930; membrane protein involved in D-alanine export: SE1039_06940; D-alanine transfer protein: SE1039_06960; D-alanine--poly(phosphoribitol) ligase subunit 2: SE1039_06950.
- D-Alanine + (DAG)1 (Gal)2 (Glc)1 (Gro)2 (*)1 (P)2 => (Ala)1 (DAG)1 (Gal)2 (Glc)1 (Gro)2 (*)1 (P)2. ATP + D-Alanine + G13192 <=> AMP + Diphosphate + G13193 (R12904, EC 6.1.1.13). Catalysed by D-alanine--poly(phosphoribitol) ligase subunit 1: SE1039_06930; membrane protein involved in D-alanine export: SE1039_06940; D-alanine transfer protein: SE1039_06960; D-alanine--poly(phosphoribitol) ligase subunit 2: SE1039_06950.
- UDP-N-acetyl-D-glucosamine + di-trans,poly-cis-Undecaprenyl phosphate => N-Acetyl-alpha-D-glucosaminyl-diphospho-ditrans,octacis-undecaprenol. UDP-N-acetyl-D-glucosamine + di-trans,poly-cis-Undecaprenyl phosphate <=> N-Acetyl-alpha-D-glucosaminyl-diphospho-ditrans,octacis-undecaprenol + UMP (R12859, EC 2.7.8.33). Catalysed by UDP-GlcNAc:undecaprenyl-phosphate/decaprenyl-phosphate GlcNAc-1-phosphate transferase: SE1039_05740.
- N-Acetyl-alpha-D-glucosaminyl-diphospho-ditrans,octacis-undecaprenol + UDP-N-acetyl-D-mannosamine => N-Acetyl-beta-D-mannosaminyl-(1->4)-N-acetyl-alpha-D-glucosaminyl-diphospho-ditrans,octacis-undecaprenol. UDP-N-acetyl-D-mannosamine + N-Acetyl-alpha-D-glucosaminyl-diphospho-ditrans,octacis-undecaprenol <=> N-Acetyl-beta-D-mannosaminyl-(1->4)-N-acetyl-alpha-D-glucosaminyl-diphospho-ditrans,octacis-undecaprenol + UDP (R06129, EC 2.4.1.187). Catalysed by N-acetylglucosaminyldiphosphoundecaprenol N-acetyl-beta-D-mannosaminyltransferase: SE1039_04650.
- N-Acetyl-beta-D-mannosaminyl-(1->4)-N-acetyl-alpha-D-glucosaminyl-diphospho-ditrans,octacis-undecaprenol + CDP-glycerol => 4-O-[(2R)-1-Glycerophospho]-N-acetyl-beta-D-mannosaminyl-(1->4)-N-acetyl-alpha-D-glucosaminyl-diphospho-ditrans,octacis-undecaprenol. CDP-glycerol + N-Acetyl-beta-D-mannosaminyl-(1->4)-N-acetyl-alpha-D-glucosaminyl-diphospho-ditrans,octacis-undecaprenol <=> CMP + 4-O-[(2R)-1-Glycerophospho]-N-acetyl-beta-D-mannosaminyl-(1->4)-N-acetyl-alpha-D-glucosaminyl-diphospho-ditrans,octacis-undecaprenol (R12860, EC 2.7.8.44). Catalysed by teichoic acid glycerol-phosphate primase: SE1039_04680.
- CDP-glycerol + 4-O-[(2R)-1-Glycerophospho]-N-acetyl-beta-D-mannosaminyl-(1->4)-N-acetyl-alpha-D-glucosaminyl-diphospho-ditrans,octacis-undecaprenol => PolyGroP-WTA. n CDP-glycerol + 4-O-[(2R)-1-Glycerophospho]-N-acetyl-beta-D-mannosaminyl-(1->4)-N-acetyl-alpha-D-glucosaminyl-diphospho-ditrans,octacis-undecaprenol <=> n CMP + PolyGroP-WTA (R12861, EC 2.7.8.12). Catalysed by CDP-glycerol glycerophosphotransferase: SE1039_23520, SE1039_03060, SE1039_26330, SE1039_26320.
- PolyGroP-WTA + UDP-D-glucose => alpha-Glycosylated WTA. n UDP-D-glucose + PolyGroP-WTA <=> n UDP + alpha-Glycosylated WTA (R12862, EC 2.4.1.52). Catalysed by poly(glycerol-phosphate) alpha-glucosyltransferase: SE1039_26270.
- D-Alanine + alpha-Glycosylated WTA => (Ala)1 (Glc)1 (GlcNAc)1 (Gro)2 (ManNAc)1 (*)1 (P)2 (PP-Und)1. ATP + D-Alanine + alpha-Glycosylated WTA <=> AMP + Diphosphate + G13180 (R12863, EC 6.1.1.13). Catalysed by D-alanine--poly(phosphoribitol) ligase subunit 1: SE1039_06930; membrane protein involved in D-alanine export: SE1039_06940; D-alanine transfer protein: SE1039_06960; D-alanine--poly(phosphoribitol) ligase subunit 2: SE1039_06950.
- CDP-ribitol + Und-PP-GlcNAc-ManNAc-GroP-RboP => PolyRboP-WTA. n CDP-ribitol + Und-PP-GlcNAc-ManNAc-GroP-RboP <=> n CMP + PolyRboP-WTA (R12865, EC 2.7.8.47). Catalysed by CDP-ribitol ribitolphosphotransferase / teichoic acid ribitol-phosphate polymerase: SE1039_21950.
- D-Alanine + beta-Glycosylated WTA => (Ala)1 (Glc)1 (GlcNAc)1 (Gro)1 (ManNAc)1 (Rib-ol)2 (*)1 (P)3 (PP-Und)1. ATP + D-Alanine + beta-Glycosylated WTA <=> AMP + Diphosphate + G13171 (R12867, EC 6.1.1.13). Catalysed by D-alanine--poly(phosphoribitol) ligase subunit 1: SE1039_06930; membrane protein involved in D-alanine export: SE1039_06940; D-alanine transfer protein: SE1039_06960; D-alanine--poly(phosphoribitol) ligase subunit 2: SE1039_06950.
- (GlcNAc)1 (Gro)2 (ManNAc)1 (P)2 (PP-Und)1 + CDP-ribitol => (GlcNAc)1 (Gro)2 (ManNAc)1 (Rib-ol)1 (*)1 (P)3 (PP-Und)1. n CDP-ribitol + G13172 <=> n CMP + G13173 (R12869, EC 2.7.8.14). Catalysed by CDP-ribitol ribitolphosphotransferase / teichoic acid ribitol-phosphate polymerase: SE1039_21950.
- D-Alanine + alpha-O-GlcNAcylated WTA => (Ala)1 (GlcNAc)2 (Gro)2 (ManNAc)1 (Rib-ol)1 (*)1 (P)3 (PP-Und)1. ATP + D-Alanine + alpha-O-GlcNAcylated WTA <=> AMP + Diphosphate + G13175 (R12871, EC 6.1.1.13). Catalysed by D-alanine--poly(phosphoribitol) ligase subunit 1: SE1039_06930; membrane protein involved in D-alanine export: SE1039_06940; D-alanine transfer protein: SE1039_06960; D-alanine--poly(phosphoribitol) ligase subunit 2: SE1039_06950.
- (GlcNAc)1 (Gro)2 (ManNAc)1 (Rib-ol)1 (*)1 (P)3 (PP-Und)1 + UDP-N-acetyl-D-glucosamine => beta-O-GlcNAcylated WTA. n UDP-N-acetyl-D-glucosamine + G13173 <=> n UDP + beta-O-GlcNAcylated WTA (R12872, EC 2.4.1.355). Catalysed by poly(ribitol-phosphate) beta-N-acetylglucosaminyltransferase: SE1039_21940.
- D-Alanine + beta-O-GlcNAcylated WTA => (Ala)1 (GlcNAc)2 (Gro)2 (ManNAc)1 (Rib-ol)1 (*)1 (P)3 (PP-Und)1. ATP + D-Alanine + beta-O-GlcNAcylated WTA <=> AMP + Diphosphate + G13177 (R12873, EC 6.1.1.13). Catalysed by D-alanine--poly(phosphoribitol) ligase subunit 1: SE1039_06930; membrane protein involved in D-alanine export: SE1039_06940; D-alanine transfer protein: SE1039_06960; D-alanine--poly(phosphoribitol) ligase subunit 2: SE1039_06950.
- (GlcNAc)1 (Gro)2 (ManNAc)1 (Rib-ol)1 (*)1 (P)3 (PP-Und)1 + UDP-N-acetyl-D-glucosamine => (GlcNAc)2 (Gro)2 (ManNAc)1 (Rib-ol)1 (*)1 (P)3 (PP-Und)1. n UDP-N-acetyl-D-glucosamine + G13173 <=> n UDP + G13178 (R12874, EC 2.4.1.-). Catalysed by poly(ribitiol-phosphate) beta-1,3-N-acetylglucosaminyltransferase: SE1039_16130.
- D-Alanine + (GlcNAc)2 (Gro)2 (ManNAc)1 (Rib-ol)1 (*)1 (P)3 (PP-Und)1 => (Ala)1 (GlcNAc)2 (Gro)2 (ManNAc)1 (Rib-ol)1 (*)1 (P)3 (PP-Und)1. ATP + D-Alanine + G13178 <=> AMP + Diphosphate + G13179 (R12875, EC 6.1.1.13). Catalysed by D-alanine--poly(phosphoribitol) ligase subunit 1: SE1039_06930; membrane protein involved in D-alanine export: SE1039_06940; D-alanine transfer protein: SE1039_06960; D-alanine--poly(phosphoribitol) ligase subunit 2: SE1039_06950.
- UDP-D-glucose + 1,2-Diacyl-sn-glycerol => beta-Glc-DAG. UDP-D-glucose + 1,2-Diacyl-sn-glycerol <=> UDP + beta-Glc-DAG (R12898, EC 2.4.1.315). Catalysed by processive 1,2-diacylglycerol beta-glucosyltransferase: SE1039_07720.
- UDP-D-glucose + beta-Glc-DAG => Glc2-DAG. UDP-D-glucose + beta-Glc-DAG <=> UDP + Glc2-DAG (R12899, EC 2.4.1.315). Catalysed by processive 1,2-diacylglycerol beta-glucosyltransferase: SE1039_07720.
- Phosphatidylglycerol + Glc2-DAG => GroP-Glc2DAG. Phosphatidylglycerol + Glc2-DAG <=> 1,2-Diacyl-sn-glycerol + GroP-Glc2DAG (R12900, EC 2.7.8.20). Catalysed by lipoteichoic acid synthase: SE1039_05420.
- Phosphatidylglycerol + GroP-Glc2DAG => Polyglycerolphosphate lipoteichoic acid. n Phosphatidylglycerol + GroP-Glc2DAG <=> n 1,2-Diacyl-sn-glycerol + Polyglycerolphosphate lipoteichoic acid (R12901). Catalysed by lipoteichoic acid synthase: SE1039_05420.
- Phosphatidylglycerol + GroP-Gal-Glc-DAG => Polyglycerolphosphate lipoteichoic acid. n Phosphatidylglycerol + GroP-Gal-Glc-DAG <=> n 1,2-Diacyl-sn-glycerol + Polyglycerolphosphate lipoteichoic acid (R12813). Catalysed by lipoteichoic acid synthase: SE1039_05420.

Other genes on the map
- SE1039_10180: transcriptional regulator [K01005; EC 2.7.8.-]
- SE1039_11970: LytR family transcriptional regulator [K01005; EC 2.7.8.-]
- SE1039_08120: hypothetical protein [K01005; EC 2.7.8.-]
- SE1039_19760: LytR family transcriptional regulator [K01005; EC 2.7.8.-]

Compounds on the reference map, across all species
UDP-N-acetyl-alpha-D-glucosamine; Choline; D-Alanine; CDP-choline; Phosphatidylglycerol; CDP-glycerol; Choline phosphate; 1,2-Diacyl-sn-glycerol; CDP-ribitol; di-trans,poly-cis-Undecaprenyl diphosphate; UDP-2-acetamido-4-dehydro-2,6-dideoxyglucose; di-trans,poly-cis-Undecaprenyl phosphate; N-Acetyl-beta-D-mannosaminyl-(1->4)-N-acetyl-alpha-D-glucosaminyl-diphospho-ditrans,octacis-undecaprenol; UDP-D-glucose; UDP-D-galactose; UDP-N-acetyl-D-glucosamine; UDP-N-acetyl-D-galactosamine; UDP-N-acetyl-D-mannosamine; beta-GlcNAc-P-undecaprenol; N-Acetyl-alpha-D-glucosaminyl-diphospho-ditrans,octacis-undecaprenol; 4-O-[(2R)-1-Glycerophospho]-N-acetyl-beta-D-mannosaminyl-(1->4)-N-acetyl-alpha-D-glucosaminyl-diphospho-ditrans,octacis-undecaprenol; PolyGroP-WTA; alpha-Glycosylated WTA; Und-PP-GlcNAc-ManNAc-GroP-RboP; PolyRboP-WTA; beta-Glycosylated WTA; (Ala)1 (Glc)1 (GlcNAc)1 (Gro)1 (ManNAc)1 (Rib-ol)2 (*)1 (P)3 (PP-Und)1; (GlcNAc)1 (Gro)2 (ManNAc)1 (P)2 (PP-Und)1; (GlcNAc)1 (Gro)2 (ManNAc)1 (Rib-ol)1 (*)1 (P)3 (PP-Und)1; alpha-O-GlcNAcylated WTA; (Ala)1 (GlcNAc)2 (Gro)2 (ManNAc)1 (Rib-ol)1 (*)1 (P)3 (PP-Und)1; beta-O-GlcNAcylated WTA; (Ala)1 (GlcNAc)2 (Gro)2 (ManNAc)1 (Rib-ol)1 (*)1 (P)3 (PP-Und)1; (GlcNAc)2 (Gro)2 (ManNAc)1 (Rib-ol)1 (*)1 (P)3 (PP-Und)1; (Ala)1 (GlcNAc)2 (Gro)2 (ManNAc)1 (Rib-ol)1 (*)1 (P)3 (PP-Und)1; (Ala)1 (Glc)1 (GlcNAc)1 (Gro)2 (ManNAc)1 (*)1 (P)2 (PP-Und)1; beta-Glc-DAG; Glc2-DAG; GroP-Glc2DAG; Polyglycerolphosphate lipoteichoic acid; (DAG)1 (Glc)2 (GlcNAc)1 (Gro)2 (*)1 (P)2; (Ala)1 (DAG)1 (Glc)2 (GlcNAc)1 (Gro)2 (*)1 (P)2; alpha-Glc-DAG; GalGlc-DAG; GroP-Gal-Glc-DAG; Polyglycerolphosphate lipoteichoic acid; Und-P-Gal; (DAG)1 (Gal)2 (Glc)1 (Gro)2 (*)1 (P)2; (Ala)1 (DAG)1 (Gal)2 (Glc)1 (Gro)2 (*)1 (P)2; UDP-AATGal; (FucNAc4N)1 (PP-Und)1; (FucNAc4N)1 (Glc)1 (PP-Und)1; (FucNAc4N)1 (Glc)1 (Rib-ol)1 (P)1 (PP-Und)1; (FucNAc4N)1 (GalNAc)1 (Glc)1 (Rib-ol)1 (P)1 (PP-Und)1; (FucNAc4N)1 (GalNAc)2 (Glc)1 (Rib-ol)1 (P)1 (PP-Und)1; (Cho)1 (FucNAc4N)1 (GalNAc)2 (Glc)1 (Rib-ol)1 (P)2 (PP-Und)1; (Cho)2 (FucNAc4N)1 (GalNAc)2 (Glc)1 (Rib-ol)1 (P)3 (PP-Und)1; (Cho)4 (FucNAc4N)2 (GalNAc)4 (Glc)2 (Rib-ol)2 (*)1 (P)6 (PP-Und)1; (Cho)4 (DAG)1 (FucNAc4N)2 (GalNAc)4 (Glc)3 (Rib-ol)2 (*)1 (P)6

Related pathways
- Glycerolipid metabolism; Terpenoid backbone biosynthesis
